Formaldehyde degradation in Rhodoblastus sphagnicola

Class: One-carbon metabolism. Proteins placed by automatic annotation (unreviewed entries).

Sub-pathway: formate from formaldehyde (glutathione route)
Step 1 of 3: S-(hydroxymethyl)glutathione synthase (EC 4.4.1.22). Genes: gfa (CCR94_07035, A0A2S6NC66)
  S-(hydroxymethyl)glutathione = glutathione + formaldehyde [RHEA:22488]
